Organism: Alteracholeplasma palmae J233, genome GCF_000968055.1 (Mycoplasmota); 31 of 33 orthologous groups of one pathway present.

- RplA, Ribosomal protein L1 (COG0081): BN854_RS06440 (WP_030003737.1, 229 aa)
- RplB, Ribosomal protein L2 (COG0090): BN854_RS06785 (WP_030003807.1, 276 aa)
- RplC, Ribosomal protein L3 (COG0087): BN854_RS06800 (WP_030003810.1, 213 aa)
- RplD, Ribosomal protein L4 (COG0088): BN854_RS06795 (WP_030003809.1, 207 aa)
- RplE, Ribosomal protein L5 (COG0094): BN854_RS06740 (WP_030003798.1, 179 aa)
- RplF, Ribosomal protein L6P/L9E (COG0097): BN854_RS06725 (WP_030003795.1, 179 aa)
- RplI, Ribosomal protein L9 (COG0359): BN854_RS06325 (WP_030003714.1, 817 aa)
- RplJ, Ribosomal protein L10 (COG0244): BN854_RS06435 (WP_030003736.1, 163 aa)
- RplK, Ribosomal protein L11 (COG0080): BN854_RS06445 (WP_030003738.1, 141 aa)
- RplL, Ribosomal protein L7/L12 (COG0222): BN854_RS06430 (WP_030003735.1, 123 aa)
- RplM, Ribosomal protein L13 (COG0102): BN854_RS06510 (WP_030003752.1, 142 aa)
- RplN, Ribosomal protein L14 (COG0093): BN854_RS06750 (WP_030003800.1, 122 aa)
- RplO, Ribosomal protein L15 (COG0200): BN854_RS06705 (WP_030003791.1, 145 aa)
- RplP, Ribosomal protein L16/L10AE (COG0197): BN854_RS06765 (WP_030003803.1, 138 aa)
- RplQ, Ribosomal protein L17 (COG0203): BN854_RS06660 (WP_030003782.1, 118 aa)
- RplR, Ribosomal protein L18 (COG0256): BN854_RS06720 (WP_030003794.1, 117 aa)
- RplS, Ribosomal protein L19 (COG0335): BN854_RS01315 (WP_026655531.1, 119 aa)
- RplU, Ribosomal protein L21 (COG0261): BN854_RS02510 (WP_026657312.1, 102 aa)
- RplV, Ribosomal protein L22 (COG0091): BN854_RS06775 (WP_030003805.1, 111 aa)
- RplW, Ribosomal protein L23 (COG0089): BN854_RS06790 (WP_030003808.1, 95 aa)
- RplX, Ribosomal protein L24 (COG0198): BN854_RS06745 (WP_030003799.1, 116 aa)
- RpmA, Ribosomal protein L27 (COG0211): BN854_RS02520 (WP_026657318.1, 92 aa)
- RpmB, Ribosomal protein L28 (COG0227): BN854_RS02095 (WP_026656977.1, 62 aa)
- RpmC, Ribosomal protein L29 (COG0255): BN854_RS06760 (WP_030003802.1, 62 aa)
- RpmD, Ribosomal protein L30/L7E (COG1841): BN854_RS06710 (WP_045959860.1, 60 aa)
- RpmE, Ribosomal protein L31 (COG0254): BN854_RS06965 (WP_030003826.1, 71 aa)
- RpmF, Ribosomal protein L32 (COG0333): BN854_RS03325 (WP_026658325.1, 61 aa)
- RpmG, Ribosomal protein L33 (COG0267): BN854_RS03865 (WP_035369362.1, 49 aa), BN854_RS07795 (WP_030003743.1, 49 aa)
- RpmH, Ribosomal protein L34 (COG0230): BN854_RS07345 (WP_030003901.1, 44 aa)
- RpmI, Ribosomal protein L35 (COG0291): BN854_RS03915 (WP_026659146.1, 65 aa)
- RpmJ, Ribosomal protein L36 (COG0257): BN854_RS06680 (WP_030003786.1, 38 aa)
Not found in this genome: RplT (COG0292), RplY (COG1825)

Pathway or system: Ribosome 50S subunit.
